One subsystem of AGORA2 Corynebacterium aurimucosum ATCC 700975, a genome-scale metabolic model of Corynebacterium aurimucosum ATCC 700975, version 2.01: 7 reactions and 8 genes.

- D-Glutamate ⇌ L-glutamate in the cytosol. glutamate racemase (EC 5.1.1.3), encoded by 548476.7.2471.peg.
- ATP + L-glutamate + Ammonium → ADP + L-glutamine + proton + hydrogenphosphate in the cytosol. Glutamine Synthetase (EC 6.3.1.2), encoded by 548476.7.2105_18.peg or 548476.7.2123_18.peg.
- L-glutamine + Water → L-glutamate + Ammonium in the cytosol. glutaminase (EC 1.4.1.13, 1.4.7.1, 3.5.1.2, 3.5.1.38, 4.3.3.6, 6.3.4.2, 6.3.5.2, 6.3.5.4, 6.3.5.5), encoded by 548476.7.2093.peg.
- L-glutamate + Water + Nicotinamide adenine dinucleotide phosphate ⇌ 2-Oxoglutarate + proton + Nicotinamide adenine dinucleotide phosphate - reduced + Ammonium in the cytosol. glutamate dehydrogenase (NADP) (EC 1.4.1.4), encoded by 548476.7.1996_8.peg.
- 4-Aminobutanoate + 2-Oxoglutarate → L-glutamate + Succinic semialdehyde in the cytosol. 4-aminobutyrate transaminase (EC 2.6.1.19), encoded by g.2212.peg.2148 or g.2212.peg.2452.
- 1-Pyrroline-5-carboxylate + 2 Water + Nicotinamide adenine dinucleotide → L-glutamate + proton + Nicotinamide adenine dinucleotide - reduced in the cytosol. 1-pyrroline-5-carboxylate dehydrogenase (EC 1.5.1.12), encoded by g.2212.peg.1407.
- L-Glutamate 5-semialdehyde + Water + Nicotinamide adenine dinucleotide → L-glutamate + 2 proton + Nicotinamide adenine dinucleotide - reduced in the cytosol. 1-pyrroline-5-carboxylate dehydrogenase (EC 1.5.1.12), encoded by g.2212.peg.1407.

Subsystem: Glutamate metabolism